Organism: Lonicera japonica
Source: MapMan bin assignment (PLAZA 5.0)

Genes assigned to this bin (2):
- Lj4P184T26
- Lj2C439T5

MapMan bin: Cytoskeleton organisation > plastid movement > WEB1-PMI2 actin filament reorganisation complex > component PMI2
Identifier: 20.5.7.2
Parent bin: Cytoskeleton organisation > plastid movement > WEB1-PMI2 actin filament reorganisation complex
